Tricarboxylic acid cycle in Oceanobacillus zhaokaii

Class: Carbohydrate metabolism. Proteins placed by automatic annotation (unreviewed entries).

Sub-pathway: (S)-malate from fumarate
Step 1 of 1: fumarate hydratase (EC 4.2.1.2). Genes: fumC (CUC15_07080, A0A345PFA9)
  (S)-malate = fumarate + H2O [RHEA:12460]

Sub-pathway: oxaloacetate from (S)-malate (quinone route)
Step 1 of 1: malate dehydrogenase (quinone) (EC 1.1.5.4). Genes: mqo (CUC15_19150, A0A345PLN6)
  (S)-malate + a quinone = a quinol + oxaloacetate [RHEA:46012]

Sub-pathway: isocitrate from oxaloacetate
Step 1 of 2: citrate synthase (unknown stereospecificity) (EC 2.3.3.16); citrate (Si)-synthase (EC 2.3.3.1). Genes: CUC15_12365 (A0A345PI37), CUC15_15405 (A0A345PJQ5)
  oxaloacetate + acetyl-CoA + H2O = citrate + CoA + H(+) [RHEA:16845]
Step 2 of 2: aconitate hydratase (EC 4.2.1.3). Genes: acnA (CUC15_09775, A0A345PGR8)
  citrate = D-threo-isocitrate [RHEA:10336]

Sub-pathway: succinate from succinyl-CoA (ligase route)
Step 1 of 1: succinate--CoA ligase (ADP-forming) (EC 6.2.1.5); succinate--CoA ligase (GDP-forming) (EC 6.2.1.4). Genes: sucC (CUC15_09100, A0A345PGD9), sucD (CUC15_09105, A0A345PGE0)
  succinate + ATP + CoA = succinyl-CoA + ADP + phosphate [RHEA:17661]
  GTP + succinate + CoA = succinyl-CoA + GDP + phosphate [RHEA:22120]
